Organism: Saccharum spontaneum
Source: MapMan bin assignment (PLAZA 5.0)

Genes assigned to this bin (4):
Sspon.03G0017610-1A, Sspon.03G0017610-1T, Sspon.03G0017610-3D, Sspon.03G0017610-2B

MapMan bin: Protein modification > lipidation > glycophosphatidylinositol (GPI) anchor addition > GPI pre-assembly > phosphodiesterase (PIG-O)
Identifier: 18.3.4.1.8
Parent bin: Protein modification > lipidation > glycophosphatidylinositol (GPI) anchor addition > GPI pre-assembly
